Organism: Bartonella tamiae Th239. Proteins placed by automatic annotation (unreviewed entries).

Sub-pathway: menaquinol from 1,4-dihydroxy-2-naphthoate
Step 2 of 2: demethylmenaquinone methyltransferase (EC 2.1.1.163); 2-methoxy-6-polyprenyl-1,4-benzoquinol methylase (EC 2.1.1.201). Genes: ubiE (ME5_00505, J0ZR62)
  a 2-demethylmenaquinol + S-adenosyl-L-methionine = a menaquinol + S-adenosyl-L-homocysteine + H(+) [RHEA:42640]
  a 2-methoxy-6-(all-trans-polyprenyl)benzene-1,4-diol + S-adenosyl-L-methionine = a 5-methoxy-2-methyl-3-(all-trans-polyprenyl)benzene-1,4-diol + S-adenosyl-L-homocysteine + H(+) [RHEA:28286]

Pathway: menaquinone biosynthesis (quinol/quinone metabolism) in Bartonella tamiae Th239.
